A KEGG organism pathway
Organism: Amygdalobacter nucleatus (Prokaryotes > Bacteria > Clostridia > Amygdalobacter)
Derived from the reference map by orthology, which does not show that the pathway is active here.

[Reaction sequence 1]
1. D-Galactose <=> alpha-D-Galactose (R10619, EC 5.1.3.3). Catalysed by aldose 1-epimerase: PYS63_04150.
2. alpha-D-Galactose => alpha-D-Galactose 1-phosphate. ATP + alpha-D-Galactose <=> ADP + alpha-D-Galactose 1-phosphate (R01092, EC 2.7.1.6). Catalysed by galactokinase: PYS63_06030.
3. alpha-D-Galactose 1-phosphate + UDP-glucose <=> UDP-alpha-D-galactose + D-Glucose 1-phosphate. UDP-glucose + alpha-D-Galactose 1-phosphate <=> D-Glucose 1-phosphate + UDP-alpha-D-galactose (R00955, EC 2.7.7.12). Catalysed by UDPglucose--hexose-1-phosphate uridylyltransferase: PYS63_00955.
4. UDP-alpha-D-galactose <=> UDP-glucose. UDP-glucose <=> UDP-alpha-D-galactose (R00291, EC 5.1.3.2). Catalysed by UDP-glucose 4-epimerase: galE (PYS63_03185).

[Further reactions]
UDP-alpha-D-galactose <=> UDP-alpha-D-galactofuranose (R00505, EC 5.4.99.9). Catalysed by UDP-galactopyranose mutase: glf (PYS63_03235).
D-Tagatose 6-phosphate <=> D-Tagatose 1,6-bisphosphate. D-Tagatose 6-phosphate + ATP <=> D-Tagatose 1,6-bisphosphate + ADP (R03236, EC 2.7.1.11). Catalysed by 6-phosphofructokinase 1: pfkA (PYS63_03605); ATP-dependent phosphofructokinase / diphosphate-dependent phosphofructokinase: PYS63_00415.
D-Tagatose 6-phosphate <=> D-Tagatose 1,6-bisphosphate. CTP + D-Tagatose 6-phosphate <=> CDP + D-Tagatose 1,6-bisphosphate (R03237, EC 2.7.1.11). Catalysed by 6-phosphofructokinase 1: pfkA.
D-Tagatose 6-phosphate <=> D-Tagatose 1,6-bisphosphate. UTP + D-Tagatose 6-phosphate <=> UDP + D-Tagatose 1,6-bisphosphate (R03238, EC 2.7.1.11). Catalysed by 6-phosphofructokinase 1: pfkA.
D-Tagatose 6-phosphate <=> D-Tagatose 1,6-bisphosphate. ITP + D-Tagatose 6-phosphate <=> IDP + D-Tagatose 1,6-bisphosphate (R03239, EC 2.7.1.11). Catalysed by 6-phosphofructokinase 1: pfkA.
Lactose => alpha-D-Glucose + D-Galactose. Lactose + H2O <=> alpha-D-Glucose + D-Galactose (R01678, EC 3.2.1.23). Catalysed by beta-galactosidase: PYS63_01615.
alpha-D-Glucose <=> alpha-D-Glucose 6-phosphate. ATP + alpha-D-Glucose <=> ADP + alpha-D-Glucose 6-phosphate (R01786, EC 2.7.1.1). Catalysed by hexokinase: PYS63_03415.
Galactan => D-Galactose. Galactan + H2O <=> D-Galactose + Galactan (R01105, EC 3.2.1.23). Catalysed by beta-galactosidase: PYS63_01615.
alpha-D-Galactosyl-(1->3)-1D-myo-inositol <=> D-Galactose + myo-Inositol. alpha-D-Galactosyl-(1->3)-1D-myo-inositol + H2O <=> myo-Inositol + D-Galactose (R01194, EC 3.2.1.22). Catalysed by alpha-galactosidase: PYS63_00460.
Raffinose => Sucrose. Raffinose + H2O <=> D-Galactose + Sucrose (R01103, EC 3.2.1.22). Catalysed by alpha-galactosidase: PYS63_00460.
Melibiose => D-Galactose + D-Glucose. Melibiose + H2O <=> D-Galactose + D-Glucose (R01101, EC 3.2.1.22). Catalysed by alpha-galactosidase: PYS63_00460.
Stachyose => D-Galactose + Raffinose. Stachyose + H2O <=> Raffinose + D-Galactose (R03634, EC 3.2.1.22). Catalysed by alpha-galactosidase: PYS63_00460.
D-Gal alpha 1->6D-Gal alpha 1->6D-Glucose => Melibiose + D-Galactose. D-Gal alpha 1->6D-Gal alpha 1->6D-Glucose + H2O <=> D-Galactose + Melibiose (R05549, EC 3.2.1.22). Catalysed by alpha-galactosidase: PYS63_00460.
D-Glucose 1-phosphate <=> alpha-D-Glucose 6-phosphate (R00959, EC 5.4.2.2). Catalysed by phosphoglucomutase: PYS63_03590, PYS63_04955.
3-beta-D-Galactosyl-sn-glycerol <=> Glycerol + D-Galactose. 3-beta-D-Galactosyl-sn-glycerol + H2O <=> D-Galactose + Glycerol (R01104, EC 3.2.1.22). Catalysed by alpha-galactosidase: PYS63_00460.
Epimelibiose <=> D-Mannose + D-Galactose. Epimelibiose + H2O <=> D-Mannose + D-Galactose (R01329, EC 3.2.1.22). Catalysed by alpha-galactosidase: PYS63_00460.
Melibiitol <=> D-Sorbitol + D-Galactose. Melibiitol + H2O <=> D-Sorbitol + D-Galactose (R02926, EC 3.2.1.22). Catalysed by alpha-galactosidase: PYS63_00460.

This pathway is Galactose metabolism - Amygdalobacter nucleatus.
KEGG pathway anq00052
Class: Metabolism > Carbohydrate metabolism

[Modules complete in this genome]
Galactose degradation, Leloir pathway, galactose => alpha-D-glucose-1P (M00632)
UDP-Gal biosynthesis, Gal => UDP-Gal (M00554)
UDP-Galf biosynthesis, UDP-Glc => UDP-Galf (M01004)
